Phosphotransferase system (PTS) - Melissococcus plutonius ATCC 35311
KEGG pathway mps02060
Organism: Melissococcus plutonius ATCC 35311 (Prokaryotes > Bacteria > Bacilli > Melissococcus)
Genes are placed on KEGG's reference pathway by orthology. The organism may not use every step.
Class: Environmental Information Processing > Membrane transport

## Interactions and regulation (reference wiring, genes placed by orthology)
Key: -> activation, -| inhibition, => induced expression, =| repressed expression, --- binding, -+- dissociation, ..> indirect effect, -/- lost interaction, ... state change.
MPTP_0653 [ptsI] -> MPTP_0652 [ptsH] (phosphorylation)
MPTP_0652 [ptsH] -> MPTP_0342 [crr]; MPTP_1096 [nagE]; MPTP_0336 [scrA]; MPTP_0442 [bglF]/MPTP_0426 [bglF]/MPTP_1557 [bglF]; the complex of MPTP_0790 [celB]/MPTP_1296 [celB]/MPTP_1910 [celB] + MPTP_0383 [celA]/MPTP_0788 [celA]/MPTP_1298 [celA] + MPTP_0789 [celC]/MPTP_1293 [celC]; the complex of MPTP_0021 [manZ]/MPTP_0417 [manZ] + MPTP_0020 [manY] + MPTP_0418 [manXa]/MPTP_0019 [manX]/MPTP_0018 [manX]; MPTP_1560 [srlB]; the complex of MPTP_0333 [ulaA] + MPTP_0331 [ulaC] + MPTP_0332 [ulaB]; the complex of MPTP_0643 [gfrD] + MPTP_0642 [gfrC] + MPTP_0641 [gfrB] + MPTP_0640 [gfrA] (phosphorylation)
MPTP_0342 [crr] is linked to D-Glucose 6-phosphate (relation type not given)
The complex of MPTP_0021 [manZ]/MPTP_0417 [manZ] + MPTP_0020 [manY] + MPTP_0418 [manXa]/MPTP_0019 [manX]/MPTP_0018 [manX] is linked to D-Mannose 6-phosphate (relation type not given)
MPTP_1096 [nagE] is linked to N-Acetyl-D-glucosamine 6-phosphate (relation type not given)
MPTP_0342 [crr] is linked to Maltose 6'-phosphate/D-Glucose 6-phosphate (relation type not given)
The complex of MPTP_0643 [gfrD] + MPTP_0642 [gfrC] + MPTP_0641 [gfrB] + MPTP_0640 [gfrA] is linked to Fructoselysine 6-phosphate/Glucoselysine-6-phosphate (relation type not given)
MPTP_0442 [bglF]/MPTP_0426 [bglF]/MPTP_1557 [bglF] is linked to Arbutin 6-phosphate/Salicin 6-phosphate (relation type not given)
MPTP_0336 [scrA] is linked to Sucrose 6-phosphate (relation type not given)
MPTP_0342 [crr] is linked to Arbutin 6-phosphate/Salicin 6-phosphate/6-Phospho-beta-D-glucosyl-(1,4)-D-glucose (relation type not given)
MPTP_0342 [crr] is linked to N-Acetylmuramic acid 6-phosphate (relation type not given)
MPTP_0342 [crr] is linked to alpha,alpha'-Trehalose 6-phosphate (relation type not given)
MPTP_1560 [srlB] is linked to Sorbitol 6-phosphate (relation type not given)
The complex of MPTP_0333 [ulaA] + MPTP_0331 [ulaC] + MPTP_0332 [ulaB] is linked to L-Ascorbate 6-phosphate (relation type not given)
The complex of MPTP_0790 [celB]/MPTP_1296 [celB]/MPTP_1910 [celB] + MPTP_0383 [celA]/MPTP_0788 [celA]/MPTP_1298 [celA] + MPTP_0789 [celC]/MPTP_1293 [celC] is linked to N,N'-Diacetylchitobiose 6'-phosphate/6-Phospho-beta-D-glucosyl-(1,4)-D-glucose (relation type not given)
MPTP_0652 [ptsH] -> MPTP_0655 [fruA] (phosphorylation)
D-Glucose is linked to MPTP_0342 [crr] (relation type not given)
D-Mannose is linked to the complex of MPTP_0021 [manZ]/MPTP_0417 [manZ] + MPTP_0020 [manY] + MPTP_0418 [manXa]/MPTP_0019 [manX]/MPTP_0018 [manX] (relation type not given)
MPTP_0656 [fruK] is linked to beta-D-Fructose 1,6-bisphosphate (relation type not given)
N-Acetyl-D-glucosamine is linked to MPTP_1096 [nagE] (relation type not given)
Maltose/D-Glucose is linked to MPTP_0342 [crr] (relation type not given)
Fructoselysine/Glucoselysine is linked to the complex of MPTP_0643 [gfrD] + MPTP_0642 [gfrC] + MPTP_0641 [gfrB] + MPTP_0640 [gfrA] (relation type not given)
Sucrose is linked to MPTP_0336 [scrA] (relation type not given)
Arbutin/Salicin is linked to MPTP_0442 [bglF]/MPTP_0426 [bglF]/MPTP_1557 [bglF] (relation type not given)
Arbutin/Salicin/Cellobiose is linked to MPTP_0342 [crr] (relation type not given)
alpha,alpha-Trehalose is linked to MPTP_0342 [crr] (relation type not given)
N-Acetylmuramate is linked to MPTP_0342 [crr] (relation type not given)
D-Sorbitol is linked to MPTP_1560 [srlB] (relation type not given)
Ascorbate is linked to the complex of MPTP_0333 [ulaA] + MPTP_0331 [ulaC] + MPTP_0332 [ulaB] (relation type not given)
Cellobiose/Chitobiose is linked to the complex of MPTP_0790 [celB]/MPTP_1296 [celB]/MPTP_1910 [celB] + MPTP_0383 [celA]/MPTP_0788 [celA]/MPTP_1298 [celA] + MPTP_0789 [celC]/MPTP_1293 [celC] (relation type not given)

## Genes
MPTP_0653: phosphoenol pyruvate-protein phosphotransferase of PTS system [K08483; EC 2.7.3.9]
MPTP_0652: phosphocarrier protein of PTS system [K02784]
MPTP_0342: PTS system, N-acetylglucosamine-specific IIA component/PTS system, N-acetylglucosamine-specific IIB component/PTS system, N-acetylglucosamine-specific IIC component [K02777; EC 2.7.1.-]
MPTP_1096: PTS system, N-acetylglucosamine-specific IIA component/PTS system, N-acetylglucosamine-specific IIB component/PTS system, N-acetylglucosamine-specific IIC component [K02804; EC 2.7.1.193]
MPTP_0336: PTS system, sucrose-specific IIB component/PTS system, sucrose-specific IIC component [K02810; EC 2.7.1.211]
MPTP_0442: PTS system, beta-glucoside-specific IIB component/PTS system, beta-glucoside-specific IIC component / PTS system, beta-glucoside-specific IIA component [K02757; EC 2.7.1.-]
MPTP_0426: PTS system, beta-glucoside-specific IIB component/PTS system, beta-glucoside-specific IIC component / PTSsystem, beta-glucoside-specific IIA component [K02757; EC 2.7.1.-]
MPTP_1557: PTS system, beta-glucoside-specific IIB component/PTS system, beta-glucoside-specific IIC component / PTSsystem, beta-glucoside-specific IIA component [K02757; EC 2.7.1.-]
MPTP_0789: PTS system, cellobiose-specific IIA component [K02759; EC 2.7.1.196, 2.7.1.205]
MPTP_1293: PTS system, cellobiose-specific IIA component [K02759; EC 2.7.1.196, 2.7.1.205]
MPTP_0383: PTS system, cellobiose-specific IIB component [K02760; EC 2.7.1.196, 2.7.1.205]
MPTP_0788: PTS system, cellobiose-specific IIB component [K02760; EC 2.7.1.196, 2.7.1.205]
MPTP_1298: PTS system, diacetylchitobiose-specific IIB component [K02760; EC 2.7.1.196, 2.7.1.205]
MPTP_0790: PTS system, cellobiose-specific IIC component [K02761]
MPTP_1296: PTS system, cellobiose-specific IIC component [K02761]
MPTP_1910: PTS system, cellobiose-specific IIC component [K02761]
MPTP_0418: predicted PTS system, galactosamine-specific IIA component [K02793; EC 2.7.1.191]
MPTP_0019: PTS system, mannose-specific IIB component/PTS system, mannose-specific IIA component [K02794; EC 2.7.1.191]
MPTP_0018: PTS system, IIB component [K02794; EC 2.7.1.191]
MPTP_0020: PTS system, mannose-specific IIC component [K02795]
MPTP_0021: PTS system, mannose-specific IID component [K02796]
MPTP_0417: predicted PTS system, galactosamine-specific IID component [K02796]
MPTP_0640: PTS system, mannose-specific IIA component [K19506; EC 2.7.1.-]
MPTP_0641: PTS system, mannose-specific IIB component [K19507; EC 2.7.1.-]
MPTP_0642: PTS system, mannose-specific IIC component [K19508]
MPTP_0643: PTS system, mannose-specific IID component [K19509]
MPTP_1560: PTS system, glucitol/sorbitol-specific IIA component [K02781; EC 2.7.1.198]
MPTP_0331: transcriptional antiterminator BglG, phosphoenolpyruvate-dependent sugarphosphotransferase system, EIIA 2 [K02821; EC 2.7.1.194]
MPTP_0332: PTS sysytem, mannitol-specific enzyme II, B component [K02822; EC 2.7.1.194]
MPTP_0333: putative transport protein SgaT [K03475]
MPTP_0655: PTS system, fructose-specific IIA component/PTS system, fructose-specific IIB component/PTS system, fructose-specific IIC component [K02770; EC 2.7.1.202]
MPTP_0656: tagatose-6-phosphate kinase/1-phosphofructokinase [K00882; EC 2.7.1.56]
